L3_c (haecon-GEM): Lipoic acid metabolism
Organism: Haemonchus contortus
3 reactions and 3 genes.

reaction | equation | compartment | EC | gene rule | PMID
MAR06397 | H+ + lipoic acid + NADH => dihydrolipoate + NAD+ | cytosol | 1.8.1.4 | V3C99_007839 | -
MAR06402: octanoyl-[acp]:protein N6-octanoyltransferase | apoA1 + octanoyl-[ACP] => [ACP] + [protein]-N6-(octanoyl)lysine | cytosol | 2.3.1.181 | V3C99_009339 | -
MAR06403: [protein]-N6-(octanoyl)-L-lysine:an [Fe-S] cluster scaffold protein carrying a [4Fe-4S]2+ cluster sulfurtransferase | [protein]-N6-(octanoyl)lysine + 5 H+ + 7 NADPH + 2 PAPS + 2 SAM => [protein]-N6-(lipoyl)lysine + 2 5-deoxyadenosine + 6 H2O + 2 methionine + 7 NADP+ + 2 PAP | cytosol | 2.8.1.8 | V3C99_007460 | -